Pathway: Galactose metabolism - Paenibacillus cellulosilyticus
KEGG pathway pcel00052
Organism: Paenibacillus cellulosilyticus (Prokaryotes > Bacteria > Bacilli > Paenibacillus)
Genes are placed on KEGG's reference pathway by orthology. The organism may not use every step.
Class: Metabolism > Carbohydrate metabolism

## Galactose degradation, Leloir pathway, galactose => alpha-D-glucose-1P (module M00632, complete in this genome)
(1) D-Galactose <=> alpha-D-Galactose (R10619, EC 5.1.3.3). Catalysed by aldose 1-epimerase: HUB94_25505, HUB94_13260.
(2) alpha-D-Galactose => alpha-D-Galactose 1-phosphate. ATP + alpha-D-Galactose <=> ADP + alpha-D-Galactose 1-phosphate (R01092, EC 2.7.1.6). Catalysed by galactokinase: HUB94_25875, HUB94_07170, HUB94_07365.
(3) alpha-D-Galactose 1-phosphate + UDP-glucose <=> UDP-alpha-D-galactose + D-Glucose 1-phosphate. UDP-glucose + alpha-D-Galactose 1-phosphate <=> D-Glucose 1-phosphate + UDP-alpha-D-galactose (R00955, EC 2.7.7.12). Catalysed by UDPglucose--hexose-1-phosphate uridylyltransferase: HUB94_07375.
(4) UDP-alpha-D-galactose <=> UDP-glucose. UDP-glucose <=> UDP-alpha-D-galactose (R00291, EC 5.1.3.2). Catalysed by UDP-glucose 4-epimerase: galE (HUB94_07370), HUB94_26960.

## Further reactions
- D-Tagatose 6-phosphate <=> D-Tagatose 1,6-bisphosphate. D-Tagatose 6-phosphate + ATP <=> D-Tagatose 1,6-bisphosphate + ADP (R03236, EC 2.7.1.11). Catalysed by 6-phosphofructokinase 1: pfkA (HUB94_11090).
- D-Tagatose 6-phosphate <=> D-Tagatose 1,6-bisphosphate. CTP + D-Tagatose 6-phosphate <=> CDP + D-Tagatose 1,6-bisphosphate (R03237, EC 2.7.1.11). Catalysed by 6-phosphofructokinase 1: pfkA.
- D-Tagatose 6-phosphate <=> D-Tagatose 1,6-bisphosphate. UTP + D-Tagatose 6-phosphate <=> UDP + D-Tagatose 1,6-bisphosphate (R03238, EC 2.7.1.11). Catalysed by 6-phosphofructokinase 1: pfkA.
- D-Tagatose 6-phosphate <=> D-Tagatose 1,6-bisphosphate. ITP + D-Tagatose 6-phosphate <=> IDP + D-Tagatose 1,6-bisphosphate (R03239, EC 2.7.1.11). Catalysed by 6-phosphofructokinase 1: pfkA.
- Lactose => alpha-D-Glucose + D-Galactose. Lactose + H2O <=> alpha-D-Glucose + D-Galactose (R01678, EC 3.2.1.23). Catalysed by beta-galactosidase: HUB94_01805, HUB94_21730, HUB94_24665, HUB94_08475, HUB94_09000.
- alpha-D-Glucose <=> alpha-D-Glucose 6-phosphate. ATP + alpha-D-Glucose <=> ADP + alpha-D-Glucose 6-phosphate (R01786, EC 2.7.1.2). Catalysed by glucokinase: HUB94_21865, HUB94_22830, HUB94_03680.
- Galactan => D-Galactose. Galactan + H2O <=> D-Galactose + Galactan (R01105, EC 3.2.1.23). Catalysed by beta-galactosidase: HUB94_01805, HUB94_21730, HUB94_24665, HUB94_08475, HUB94_09000; beta-galactosidase: HUB94_24520, HUB94_08545, HUB94_08875, HUB94_12565, HUB94_13270.
- alpha-D-Galactosyl-(1->3)-1D-myo-inositol <=> D-Galactose + myo-Inositol. alpha-D-Galactosyl-(1->3)-1D-myo-inositol + H2O <=> myo-Inositol + D-Galactose (R01194, EC 3.2.1.22). Catalysed by alpha-galactosidase: HUB94_25565, HUB94_25880, HUB94_26745, HUB94_09175, HUB94_12405.
- Raffinose => Sucrose. Raffinose + H2O <=> D-Galactose + Sucrose (R01103, EC 3.2.1.22). Catalysed by alpha-galactosidase: HUB94_25565, HUB94_25880, HUB94_26745, HUB94_09175, HUB94_12405.
- Melibiose => D-Galactose + D-Glucose. Melibiose + H2O <=> D-Galactose + D-Glucose (R01101, EC 3.2.1.22). Catalysed by alpha-galactosidase: HUB94_25565, HUB94_25880, HUB94_26745, HUB94_09175, HUB94_12405.
- Stachyose => D-Galactose + Raffinose. Stachyose + H2O <=> Raffinose + D-Galactose (R03634, EC 3.2.1.22). Catalysed by alpha-galactosidase: HUB94_25565, HUB94_25880, HUB94_26745, HUB94_09175, HUB94_12405.
- D-Gal alpha 1->6D-Gal alpha 1->6D-Glucose => Melibiose + D-Galactose. D-Gal alpha 1->6D-Gal alpha 1->6D-Glucose + H2O <=> D-Galactose + Melibiose (R05549, EC 3.2.1.22). Catalysed by alpha-galactosidase: HUB94_25565, HUB94_25880, HUB94_26745, HUB94_09175, HUB94_12405.
- D-Glucose 1-phosphate <=> UDP-glucose. UTP + D-Glucose 1-phosphate <=> Diphosphate + UDP-glucose (R00289, EC 2.7.7.9). Catalysed by UTP--glucose-1-phosphate uridylyltransferase: galU (HUB94_23900), HUB94_25020, galU (HUB94_27660), galU (HUB94_05815), galU (HUB94_07725).
- D-Glucose 1-phosphate <=> alpha-D-Glucose 6-phosphate (R00959, EC 5.4.2.2). Catalysed by phosphoglucomutase: HUB94_27145.
- 3-beta-D-Galactosyl-sn-glycerol <=> Glycerol + D-Galactose. 3-beta-D-Galactosyl-sn-glycerol + H2O <=> D-Galactose + Glycerol (R01104, EC 3.2.1.22). Catalysed by alpha-galactosidase: HUB94_25565, HUB94_25880, HUB94_26745, HUB94_09175, HUB94_12405.
- Epimelibiose <=> D-Mannose + D-Galactose. Epimelibiose + H2O <=> D-Mannose + D-Galactose (R01329, EC 3.2.1.22). Catalysed by alpha-galactosidase: HUB94_25565, HUB94_25880, HUB94_26745, HUB94_09175, HUB94_12405.
- Melibiitol <=> D-Sorbitol + D-Galactose. Melibiitol + H2O <=> D-Sorbitol + D-Galactose (R02926, EC 3.2.1.22). Catalysed by alpha-galactosidase: HUB94_25565, HUB94_25880, HUB94_26745, HUB94_09175, HUB94_12405.

## Modules complete in this genome
- Galactose degradation, Leloir pathway, galactose => alpha-D-glucose-1P (M00632)
- UDP-Gal biosynthesis, Gal => UDP-Gal (M00554)
